EMBL GEMs Pararhodospirillum photometricum DSM 122: Glycolysis / Gluconeogenesis
Organism: Pararhodospirillum photometricum DSM 122
21 reactions and 26 genes.
The model file names no subsystems; reactions are grouped by the subsystem or pathway that their identifiers have in BiGG, VMH, KEGG or MetaCyc, so a group may be only a fragment of its pathway.

1. Enolase, EC 4.2.1.11
   D-Glycerate 2-phosphate ⇌ H2O + Phosphoenolpyruvate  (cytosol)
   Genes: WP_014413884.1

2. Pyruvate kinase, EC 2.7.1.40
   ADP + H+ + Phosphoenolpyruvate → ATP + Pyruvate  (cytosol)
   Genes: WP_041794703.1

3. Pyruvate-ferredoxin oxidoreductase, EC 1.2.7.1, 1.2.7.11
   Coenzyme A + Pyruvate + 2 Oxidized ferredoxin → Acetyl-CoA + CO2 + H+ + 2 Reduced ferredoxin  (cytosol)
   Genes: WP_041797590.1

4. Glycine-cleavage complex, EC 1.8.1.4
   Nicotinamide adenine dinucleotide + Dihydrolipolprotein → H+ + Nicotinamide adenine dinucleotide - reduced + Lipoylprotein  (cytosol)
   Genes: WP_014415383.1

5. Hexokinase (D-glucose:ATP), EC 2.7.1.2
   ATP + D-Glucose → ADP + D-Glucose 6-phosphate + H+  (cytosol)
   Genes: WP_014416045.1

6. Glucose-6-phosphate isomerase, EC 5.3.1.9
   D-Glucose 6-phosphate ⇌ D-Fructose 6-phosphate  (cytosol)
   Genes: WP_041793809.1

7. Fructose 6-phosphate aldolase, EC 4.1.2
   D-Fructose 6-phosphate ⇌ Dihydroxyacetone + Glyceraldehyde 3-phosphate  (cytosol)

8. Fructose-bisphosphate aldolase, EC 4.1.2.13
   D-Fructose 1,6-bisphosphate ⇌ Dihydroxyacetone phosphate + Glyceraldehyde 3-phosphate  (cytosol)
   Genes: WP_041794740.1 or WP_041796104.1

9. Triose-phosphate isomerase, EC 5.3.1.1
   Dihydroxyacetone phosphate ⇌ Glyceraldehyde 3-phosphate  (cytosol)
   Genes: WP_014414246.1 or WP_041793976.1

10. Glyceraldehyde-3-phosphate dehydrogenase, EC 1.2.1.59
   Glyceraldehyde 3-phosphate + Nicotinamide adenine dinucleotide + Phosphate ⇌ 3-Phospho-D-glyceroyl phosphate + H+ + Nicotinamide adenine dinucleotide - reduced  (cytosol)
   Genes: WP_014414245.1

11. Phosphoglycerate kinase, EC 2.7.2.3
   3-Phospho-D-glycerate + ATP ⇌ 3-Phospho-D-glyceroyl phosphate + ADP  (cytosol)
   Genes: WP_014414246.1

12. Phosphofructokinase, EC 2.7.1.11
   ATP + D-Fructose 6-phosphate → ADP + D-Fructose 1,6-bisphosphate + H+  (cytosol)
   Genes: WP_014414267.1

13. Fructose-bisphosphatase, EC 3.1.3.11
   D-Fructose 1,6-bisphosphate + H2O → D-Fructose 6-phosphate + Phosphate  (cytosol)
   Genes: WP_014413514.1 or WP_014414477.1 or WP_041794689.1

14. PEPCK re, EC 4.1.1.32
   GTP + Oxaloacetate → CO2 + GDP + Phosphoenolpyruvate  (cytosol)
   Genes: WP_014413613.1

15. Phosphoglycerate mutase, EC 5.4.2.12
   D-Glycerate 2-phosphate ⇌ 3-Phospho-D-glycerate  (cytosol)
   Genes: WP_014414867.1 or WP_051013906.1 or WP_081581733.1

16. 1,4-alpha-glucan branching enzyme (glycogen -> bglycogen), EC 2.4.1.18
   Glycogen → Branching glycogen  (cytosol)
   Genes: WP_014414302.1

17. Glycogen phosphorylase, EC 2.4.1.1
   Branching glycogen + Phosphate → D-Glucose 1-phosphate  (cytosol)
   Genes: WP_014413352.1

18. Glucose-1-phosphate adenylyltransferase, EC 2.7.7.27
   ATP + D-Glucose 1-phosphate + H+ → ADPglucose + Diphosphate  (cytosol)
   Genes: WP_041793631.1 or WP_041794180.1

19. Glycogen synthase (ADPGlc), EC 2.4.1.21
   ADPglucose → ADP + Glycogen + H+  (cytosol)
   Genes: WP_014415494.1 or WP_041793630.1

20. Glycogen phosphorylase
   Glycogen + Phosphate → D-Glucose 1-phosphate  (cytosol)
   Genes: WP_014413352.1 or WP_014414302.1

21. Glycogen debranching enzyme (bglycogen -> glycogen), EC 2.4.1.18
   Branching glycogen → Glycogen  (cytosol)
   Genes: WP_014413938.1